Pathway: D-Amino acid metabolism - Xanthomonas vasicola pv. vasculorum
KEGG pathway xva00470
Organism: Xanthomonas vasicola pv. vasculorum (Prokaryotes > Bacteria > other Gammaproteobacteria > Xanthomonas)
Derived from the reference map by orthology, which does not show that the pathway is active here.
Class: Metabolism > Metabolism of other amino acids

Hydroxyproline degradation, trans-4-hydroxy-L-proline => 2-oxoglutarate (module M00948, complete in this genome)
(1) Hydroxyproline <=> cis-4-Hydroxy-D-proline (R03296, EC 5.1.1.8). Catalysed by 4-hydroxyproline epimerase: C7V42_09425.
(2) cis-4-Hydroxy-D-proline => 1-Pyrroline-4-hydroxy-2-carboxylate. cis-4-Hydroxy-D-proline + Acceptor <=> 1-Pyrroline-4-hydroxy-2-carboxylate + Reduced acceptor (R11428, EC 1.5.99.-). Catalysed by D-hydroxyproline dehydrogenase subunit beta: C7V42_09430; D-hydroxyproline dehydrogenase subunit alpha: C7V42_09440; D-hydroxyproline dehydrogenase subunit gamma: C7V42_09435.
(3) 1-Pyrroline-4-hydroxy-2-carboxylate => 2,5-Dioxopentanoate. 1-Pyrroline-4-hydroxy-2-carboxylate + H2O <=> 2,5-Dioxopentanoate + Ammonia (R02280, EC 3.5.4.22). Catalysed by 1-pyrroline-4-hydroxy-2-carboxylate deaminase: C7V42_09445.
(4) 2,5-Dioxopentanoate => 2-Oxoglutarate. 2,5-Dioxopentanoate + NADP+ + H2O <=> 2-Oxoglutarate + NADPH + H+ (R00264, EC 1.2.1.26). Catalysed by 2,5-dioxopentanoate dehydrogenase: C7V42_09450.

Further reactions
L-Arginine <=> D-Arginine (R00567, EC 5.1.1.10). Catalysed by amino-acid racemase: C7V42_12935.
L-Alanine <=> D-Alanine (R00401, EC 5.1.1.1). Catalysed by alanine racemase: alr (C7V42_18910).
D-Alanine => D-Alanyl-D-alanine. ATP + 2 D-Alanine <=> ADP + Orthophosphate + D-Alanyl-D-alanine (R01150, EC 6.3.2.4). Catalysed by D-alanine-D-alanine ligase: C7V42_01045, C7V42_04350.
L-Glutamine <=> D-Glutamine (R00579, EC 5.1.1.10). Catalysed by amino-acid racemase: C7V42_12935.
N-Acetyl-D-glutamate <=> N-Acetyl-L-glutamate (R13097, EC 5.1.1.25). Catalysed by L-Ala-D/L-Glu epimerase / N-acetyl-D-glutamate racemase: C7V42_19870.
L-Serine <=> D-Serine (R00589, EC 5.1.1.10). Catalysed by amino-acid racemase: C7V42_12935.
L-Ornithine <=> D-Ornithine (R00672, EC 5.1.1.10). Catalysed by amino-acid racemase: C7V42_12935.
D-Phenylalanine => Phenylpyruvate. D-Phenylalanine + H2O + Quinone <=> Phenylpyruvate + Ammonia + Hydroquinone (R01374, EC 1.4.5.1). Catalysed by D-amino-acid dehydrogenase: C7V42_14055, C7V42_18915.
L-Cysteine <=> D-Cysteine (R00903, EC 5.1.1.10). Catalysed by amino-acid racemase: C7V42_12935.
LL-2,6-Diaminoheptanedioate <=> meso-2,6-Diaminoheptanedioate (R02735, EC 5.1.1.7). Catalysed by diaminopimelate epimerase: C7V42_03400.
meso-2,6-Diaminoheptanedioate => L-Lysine. meso-2,6-Diaminoheptanedioate <=> L-Lysine + CO2 (R00451, EC 4.1.1.20). Catalysed by bifunctional diaminopimelate decarboxylase / aspartate kinase: lysA (C7V42_14855).
L-Lysine <=> D-Lysine (R00460, EC 5.1.1.10). Catalysed by amino-acid racemase: C7V42_12935.

Modules complete in this genome
Hydroxyproline degradation, trans-4-hydroxy-L-proline => 2-oxoglutarate (M00948)
